One subsystem of EMBL GEMs Thiolapillus brandeum Hiromi 1, a genome-scale metabolic model of Thiolapillus brandeum Hiromi 1: 11 reactions and 8 genes.
The model file names no subsystems; reactions are grouped by the subsystem or pathway that their identifiers have in BiGG, VMH, KEGG or MetaCyc, so a group may be only a fragment of its pathway.

1. Homoserine O-succinyltransferase, EC 2.3.1.46
   L-Homoserine + Succinyl-CoA => CoA + O-Succinyl-L-homoserine  (cytosol)
   Genes: WP_041065714.1

2. Adenosylhomocysteinase, EC 3.3.1.1
   S-Adenosyl-L-homocysteine + H2O <=> Adenosine + L-Homocysteine  (cytosol)
   Genes: WP_041069184.1

3. Methionine synthase, EC 2.1.1.13
   5-Methyltetrahydrofolate + L-Homocysteine => H+ + L-Methionine + 5,6,7,8-Tetrahydrofolate  (cytosol)
   Genes: WP_041069111.1 or WP_041069566.1

4. Methionine adenosyltransferase, EC 2.5.1.6
   ATP + H2O + L-Methionine => S-Adenosyl-L-methionine + Phosphate + Diphosphate  (cytosol)
   Genes: WP_041069182.1

5. Cytosine 5 methyltransferase, EC 2.1.1.37
   S-Adenosyl-L-methionine + Cytosine <=> S-Adenosyl-L-homocysteine + H+ + 5-Methylcytosine  (cytosol)

6. Methionine g lyase, EC 4.4.1.11
   H2O + L-Methionine => 2-Oxobutanoate + Ammonium + Methanethiol  (cytosol)
   Genes: WP_041066810.1

7. Methionine oxidation (spontaneous)
   Hydrogen peroxide + L-Methionine => H2O + L-Methionine Sulfoxide  (cytosol)
   Genes: none (spontaneous)

8. L-methionine-S-oxide reductase, EC 1.8.4.14
   L-Methionine Sulfoxide + Reduced thioredoxin => H2O + L-Methionine + Oxidized thioredoxin  (cytosol)
   Genes: WP_041068129.1 or WP_041068130.1

9. Methionine oxidation 2 (spontaneous)
   Hydrogen peroxide + L-Methionine => H2O + L-methionine-R-sulfoxide  (cytosol)
   Genes: none (spontaneous)

10. L-methionine-R-sulfoxide reductase, EC 1.8.4.14
   L-methionine-R-sulfoxide + Reduced thioredoxin => H2O + L-Methionine + Oxidized thioredoxin  (cytosol)
   Genes: WP_041068129.1

11. METS, EC 2.1.1.13
   5-Methyltetrahydrofolate + L-Homocysteine => L-Methionine + 5,6,7,8-Tetrahydrofolate  (cytosol)
   Genes: WP_041069111.1 or WP_041069566.1

Subsystem: Methionine Metabolism